Chorismate biosynthesis in Desulfocicer vacuolatum DSM 3385

Class: Metabolic intermediate biosynthesis. Proteins placed by automatic annotation (unreviewed entries).

Sub-pathway: chorismate from D-erythrose 4-phosphate and phosphoenolpyruvate
Step 1 of 7: 3-deoxy-7-phosphoheptulonate synthase (EC 2.5.1.54). Genes: SAMN02746065_11612 (A0A1W2D851)
  D-erythrose 4-phosphate + phosphoenolpyruvate + H2O = 7-phospho-2-dehydro-3-deoxy-D-arabino-heptonate + phosphate [RHEA:14717]
Step 3 of 7: 3-dehydroquinate dehydratase (EC 4.2.1.10). Genes: aroD (SAMN02746065_11952, A0A1W2DQW2)
  3-dehydroquinate = 3-dehydroshikimate + H2O [RHEA:21096]
Step 4 of 7: shikimate dehydrogenase (NADP(+)) (EC 1.1.1.25). Genes: aroE (SAMN02746065_1033, A0A1W1ZLC7)
  shikimate + NADP(+) = 3-dehydroshikimate + NADPH + H(+) [RHEA:17737]
Step 5 of 7: shikimate kinase (EC 2.7.1.71). Genes: aroK (SAMN02746065_101237, A0A1W1YP35), aroK (SAMN02746065_11118, A0A1W2C749)
  shikimate + ATP = 3-phosphoshikimate + ADP + H(+) [RHEA:13121]
Step 6 of 7: 3-phosphoshikimate 1-carboxyvinyltransferase (EC 2.5.1.19). Genes: aroA (SAMN02746065_1032, A0A1W1ZLB8)
  3-phosphoshikimate + phosphoenolpyruvate = 5-O-(1-carboxyvinyl)-3-phosphoshikimate + phosphate [RHEA:21256]
Step 7 of 7: chorismate synthase (EC 4.2.3.5). Genes: aroC (SAMN02746065_1031, A0A1W1ZKR8)
  5-O-(1-carboxyvinyl)-3-phosphoshikimate = chorismate + phosphate [RHEA:21020]
